Drug metabolism - cytochrome P450 in Burkholderia oklahomensis C6786
Subsystem of 441162.11 (emmamglass/ProbioticsAndWomensHealth), a genome-scale metabolic model of Burkholderia oklahomensis C6786. It holds 5 reactions and 26 genes.
The model file names no subsystems; reactions are grouped by the subsystem or pathway that their identifiers have in BiGG, VMH, KEGG or MetaCyc, so a group may be only a fragment of its pathway.
The model names genes by KEGG entries, such as boc:BG90_2172. These are probably homologs, not this organism's own genes.

reaction | equation | compartment | EC | gene rule | PMID
4-Glutathionyl Cyclophosphamide Hydrolase | Aldophosphamide + GSH ⇌ 4-Glutathionyl cyclophosphamide + H2O | cytosol | 2.5.1.18 | boc:BG90_2172 or rbd:ALSL_1589 or boc:BG90_4410 or mrm:A7982_02346 or boc:BG90_5044 or boc:BG90_4081 or boc:BG90_4978 or bok:DM82_1998 or cthe:Chro_0852 or hsi:BOX17_13615 or reh:H16_B0522 or bok:DM82_3459 or bbt:BBta_6889 or boc:BG90_5858 or bok:DM82_651 or sjp:SJA_C1-19860 | -
2-phenyl-1,3-propanediol monocarbamate:NAD+ oxidoreductase | 2-Phenyl-1,3-propanediol monocarbamate + NAD ⇌ 3-Carbamoyl-2-phenylpropionaldehyde + NADH + H+ | cytosol | 1.1.1.1 | reh:H16_B0517 or xom:XOO1325 or std:SPPN_10495 or ctm:Cabther_A1652 or bok:DM82_6236 or rpb:RPB_1148 or rpa:RPA2018 or boc:BG90_4456 or bok:DM82_212 | -
4-hydroxy-5-phenyltetrahydro-1,3-oxazin-2-one:NAD+ oxidoreductase | 4-Hydroxy-5-phenyltetrahydro-1,3-oxazin-2-one + NAD → 5-Phenyl-1,3-oxazinane-2,4-dione + NADH + H+ | cytosol | 1.1.1.1 | reh:H16_B0517 or xom:XOO1325 or std:SPPN_10495 or ctm:Cabther_A1652 or bok:DM82_6236 or rpb:RPB_1148 or rpa:RPA2018 or boc:BG90_4456 or bok:DM82_212 | -
alcophosphamide:NAD+ oxidoreductase | NADH + H+ + Aldophosphamide ⇌ Alcophosphamide + NAD | cytosol | 1.1.1.1 | reh:H16_B0517 or xom:XOO1325 or std:SPPN_10495 or ctm:Cabther_A1652 or bok:DM82_6236 or rpb:RPB_1148 or rpa:RPA2018 or boc:BG90_4456 or bok:DM82_212 | -
tamoxifen,NADPH:oxygen oxidoreductase (N-oxide-forming) | Tamoxifen + NADPH + O2 ⇌ Tamoxifen N-oxide + H2O + NADP | cytosol | 1.14.13.8 | ctm:Cabther_A1547 | -

Genes: boc:BG90_2172, rbd:ALSL_1589, boc:BG90_4410, mrm:A7982_02346, boc:BG90_5044, boc:BG90_4081, boc:BG90_4978, bok:DM82_1998, cthe:Chro_0852, hsi:BOX17_13615, reh:H16_B0522, bok:DM82_3459, bbt:BBta_6889, boc:BG90_5858, bok:DM82_651, sjp:SJA_C1-19860, reh:H16_B0517, xom:XOO1325, std:SPPN_10495, ctm:Cabther_A1652, bok:DM82_6236, rpb:RPB_1148, rpa:RPA2018, boc:BG90_4456, bok:DM82_212, ctm:Cabther_A1547